beta-Alanine metabolism - Cycloclasticus sp. P1
KEGG pathway cyq00410
Organism: Cycloclasticus sp. P1 (Prokaryotes > Bacteria > other Gammaproteobacteria > Cycloclasticus)
The steps and any description are KEGG's general ones. This genome's genes are matched to them by orthology.
Class: Metabolism > Metabolism of other amino acids

[Reactions]
- beta-Alanine => Pantothenate. ATP + (R)-Pantoate + beta-Alanine <=> AMP + Diphosphate + Pantothenate (R02473, EC 6.3.2.1). Catalysed by pantoate--beta-alanine ligase: panC (Q91_0426).
- L-Aspartate => beta-Alanine. L-Aspartate <=> beta-Alanine + CO2 (R00489, EC 4.1.1.11). Catalysed by aspartate 1-decarboxylase: Q91_0424.
